# RNA processing > organelle machinery > RNA modification > tRNA modification

Organism: Lolium perenne
Source: MapMan bin assignment (PLAZA 5.0)

RNA processing > organelle machinery > RNA modification > tRNA modification > MnmA pathway (1):
- V3.Lp_chr4_0G25442

RNA processing > organelle machinery > RNA modification > tRNA modification > GTPase (TrmE) (1):
- V3.Lp_chr7_0.1G5888

Identifier: 16.11.3.1
Parent bin: RNA processing > organelle machinery > RNA modification
Child terms with annotated genes: RNA processing > organelle machinery > RNA modification > tRNA modification > MnmA pathway (1); RNA processing > organelle machinery > RNA modification > tRNA modification > GTPase (TrmE) (1)
